Organism: Agrobacterium albertimagni AOL15. Proteins placed by automatic annotation (unreviewed entries).

Member: glycine hydroxymethyltransferase (EC 2.1.2.1); D-alanine 2-hydroxymethyltransferase (EC 2.1.2.7). Genes: glyA (QWE_17568, K2Q3W9)
  (6R)-5,10-methylene-5,6,7,8-tetrahydrofolate + glycine + H2O = (6S)-5,6,7,8-tetrahydrofolate + L-serine [RHEA:15481]
  (6R)-5,10-methylene-5,6,7,8-tetrahydrofolate + D-alanine + H2O = 2-methylserine + (6S)-5,6,7,8-tetrahydrofolate [RHEA:10064]
Member: methylenetetrahydrofolate reductase (NADH) (EC 1.5.1.54); methylenetetrahydrofolate reductase [NAD(P)H] (EC 1.5.1.20). Genes: QWE_18829 (K2PYY5), QWE_21856 (K2Q8W1)
  (6S)-5-methyl-5,6,7,8-tetrahydrofolate + NAD(+) = (6R)-5,10-methylene-5,6,7,8-tetrahydrofolate + NADH + H(+) [RHEA:19821]
Member: formate--tetrahydrofolate ligase (EC 6.3.4.3). Genes: fhs (QWE_08491, K2Q8J1)
  (6S)-5,6,7,8-tetrahydrofolate + formate + ATP = (6R)-10-formyltetrahydrofolate + ADP + phosphate [RHEA:20221]
Member: methenyltetrahydrofolate cyclohydrolase (EC 3.5.4.9); methylenetetrahydrofolate dehydrogenase (NADP(+)) (EC 1.5.1.5). Genes: folD (QWE_12008, K2Q5F9)
  (6R)-5,10-methenyltetrahydrofolate + H2O = (6R)-10-formyltetrahydrofolate + H(+) [RHEA:23700]
  (6R)-5,10-methylene-5,6,7,8-tetrahydrofolate + NADP(+) = (6R)-5,10-methenyltetrahydrofolate + NADPH [RHEA:22812]

Pathway: tetrahydrofolate interconversion (one-carbon metabolism) in Agrobacterium albertimagni AOL15.
